L-lysine biosynthesis via DAP pathway in Caldibacillus thermoamylovorans

Class: Amino-acid biosynthesis. Proteins placed by automatic annotation (unreviewed entries).

Sub-pathway: (S)-tetrahydrodipicolinate from L-aspartate
Step 1 of 4: aspartate kinase (EC 2.7.2.4). Genes: yclM (BT1A1_1861, A0A090IUD3), dapG (BT1A1_1618, A0A090IUU0)
  L-aspartate + ATP = 4-phospho-L-aspartate + ADP [RHEA:23776]
Step 2 of 4: aspartate-semialdehyde dehydrogenase (EC 1.2.1.11). Genes: asd (BT1A1_1617, A0A090ITR4)
  L-aspartate 4-semialdehyde + phosphate + NADP(+) = 4-phospho-L-aspartate + NADPH + H(+) [RHEA:24284]
Step 3 of 4: 4-hydroxy-tetrahydrodipicolinate synthase (EC 4.3.3.7). Genes: dapA (BT1A1_1619, A0A090IYG2)
  L-aspartate 4-semialdehyde + pyruvate = (2S,4S)-4-hydroxy-2,3,4,5-tetrahydrodipicolinate + H2O + H(+) [RHEA:34171]
Step 4 of 4: 4-hydroxy-tetrahydrodipicolinate reductase (EC 1.17.1.8). Genes: dapB (BT1A1_2036, A0A090IZQ7)
  (S)-2,3,4,5-tetrahydrodipicolinate + NADP(+) + H2O = (2S,4S)-4-hydroxy-2,3,4,5-tetrahydrodipicolinate + NADPH + H(+) [RHEA:35331]
  (S)-2,3,4,5-tetrahydrodipicolinate + NAD(+) + H2O = (2S,4S)-4-hydroxy-2,3,4,5-tetrahydrodipicolinate + NADH + H(+) [RHEA:35323]

Sub-pathway: LL-2,6-diaminopimelate from (S)-tetrahydrodipicolinate (acetylase route)
Step 1 of 3: tetrahydrodipicolinate N-acetyltransferase (EC 2.3.1.89). Genes: dapH (BT1A1_1419, A0A090IXR1)
  (S)-2,3,4,5-tetrahydrodipicolinate + acetyl-CoA + H2O = L-2-acetamido-6-oxoheptanedioate + CoA [RHEA:13085]
Step 3 of 3: N-acetyldiaminopimelate deacetylase (EC 3.5.1.47). Genes: BT1A1_1420 (A0A090KRE8)
  N-acetyl-(2S,6S)-2,6-diaminopimelate + H2O = (2S,6S)-2,6-diaminopimelate + acetate [RHEA:20405]

Sub-pathway: DL-2,6-diaminopimelate from LL-2,6-diaminopimelate
Step 1 of 1: diaminopimelate epimerase (EC 5.1.1.7). Genes: dapF (BT1A1_1964, A0A090IUM2)
  (2S,6S)-2,6-diaminopimelate = meso-2,6-diaminopimelate [RHEA:15393]

Sub-pathway: L-lysine from DL-2,6-diaminopimelate
Step 1 of 1: diaminopimelate decarboxylase (EC 4.1.1.20). Genes: lysA (BT1A1_2098, A0A090J244)
  meso-2,6-diaminopimelate + H(+) = L-lysine + CO2 [RHEA:15101]
